GDP-alpha-D-mannose biosynthesis in Tauraco erythrolophus

Class: Nucleotide-sugar biosynthesis. Proteins placed by automatic annotation (unreviewed entries).

Sub-pathway: alpha-D-mannose 1-phosphate from D-fructose 6-phosphate
Step 2 of 2: phosphomannomutase (EC 5.4.2.8). Genes: N340_06652 (A0A093CG45)
  alpha-D-mannose 1-phosphate = D-mannose 6-phosphate [RHEA:11140]
